Amino acid metabolism > amino acid degradation > methionine > methionine gamma-lyase
Physcomitrium patens, MapMan bin assignment (MapMan store resource 542)

Identifier: 4.6.9.1
Parent bin: Amino acid metabolism > amino acid degradation > methionine

Genes assigned to this bin (3):
- pp3c7_23100v3.1
- pp3c3_14200v3.1
- pp3c13_23730v3.1
